Pathway: Peroxisome - Notechis scutatus (mainland tiger snake)
KEGG pathway nss04146
Organism: Notechis scutatus (mainland tiger snake) (Eukaryotes > Animals > Reptiles > Squamata)
The steps and any description are KEGG's general ones. This genome's genes are matched to them by orthology.
Class: Cellular Processes > Transport and catabolism

Peroxisomes are essential organelles that play a key role in redox signalling and lipid homeostasis. They contribute to many crucial metabolic processes such as fatty acid oxidation, biosynthesis of ether lipids and free radical detoxification. The biogenesis of peroxisomes starts with the early peroxins PEX3, PEX16 and PEX19 and proceeds via several steps. The import of membrane proteins into peroxisomes needs PEX19 for recognition, targeting and insertion via docking at PEX3. Matrix proteins in the cytosol are recognized by peroxisomal targeting signals (PTS) and transported to the docking complex at the peroxisomal membrane. Peroxisomes' deficiencies lead to severe and often fatal inherited peroxisomal disorders (PD). PDs are usually classified in two groups. The first group is disorders of peroxisome biogenesis which include Zellweger syndrome, and the second group is single peroxisomal enzyme deficiencies.

## Interactions and regulation (reference wiring, genes placed by orthology)
- PEX1 is linked to PEX6 (relation type not given).
- PEX6 is linked to PEX26 (relation type not given).
- PEX7 is linked to PEX5/PEX5L (relation type not given).
- PEX5/PEX5L is linked to PEX14 (relation type not given).
- PEX13 is linked to PEX14 (relation type not given).

## Genes
- PEX16 (113414365): peroxisomal biogenesis factor 16 [K13335]
- PEX3 (113411229): peroxisomal biogenesis factor 3 [K13336]
- PEX19 (113424290): peroxisomal biogenesis factor 19 [K13337]
- ABCD3 (113414787): ATP-binding cassette sub-family D member 3 isoform X1 [K05677; EC 7.6.2.4]
- PEX1 (113425913): peroxisome biogenesis factor 1 [K13338; EC 3.6.4.-]
- PEX6 (113422905): peroxisome biogenesis factor 6 isoform X1 [K13339; EC 3.6.4.-]
- PEX26 (113419347): peroxisome assembly protein 26 [K13340]
- PEX7 (113411206): peroxisomal biogenesis factor 7 [K13341]
- PEX5 (113417168): peroxisomal biogenesis factor 5 isoform X1 [K13342]
- PEX5L (113411857): PEX5-related protein [K13342]
- PEX14 (113424650): peroxisomal membrane protein PEX14 [K13343]
- PEX13 (113418069): peroxisome biogenesis factor 13 isoform X1 [K13344]
- PEX12 (113415169): peroxisome assembly protein 12 [K13345]
- PEX10 (113425868): peroxisome biogenesis factor 10 [K13346; EC 2.3.2.27]
- PEX2 (113428984): peroxisome biogenesis factor 2 [K06664; EC 2.3.2.27, 2.3.2.36]
- PXMP2 (113422145): peroxisomal membrane protein 2 [K13347]
- MPV17L2 (113414199): mpv17-like protein 2 [K13348]
- MPV17 (113414618): protein Mpv17 isoform X1 [K13348]
- PXMP4 (113421354): peroxisomal membrane protein 4 isoform X1 [K13350]
- PEX11A (113418252): peroxisomal membrane protein 11A [K13351]
- PEX11B (113424673): peroxisomal membrane protein 11B [K13352]
- PEX11G (113414093): peroxisomal membrane protein 11C [K13353]
- SLC25A17 (113432699): peroxisomal membrane protein PMP34 isoform X1 [K13354]
- HACL1 (113415958): 2-hydroxyacyl-CoA lyase 1 isoform X1 [K12261; EC 4.1.2.63]
- AMACR (113411370): alpha-methylacyl-CoA racemase [K01796; EC 5.1.99.4]
- ACOX3 (113427222): peroxisomal acyl-coenzyme A oxidase 3 isoform X1 [K00232; EC 1.3.3.6]
- ACOX1 (113412086): peroxisomal acyl-coenzyme A oxidase 1 isoform X1 [K00232; EC 1.3.3.6]
- ACOX2 (113422110): peroxisomal acyl-coenzyme A oxidase 2 [K10214; EC 1.17.99.3]
- HSD17B4 (113415957): peroxisomal multifunctional enzyme type 2 [K12405; EC 1.1.1.-, 4.2.1.107, 4.2.1.119]
- SCP2 (113411026): non-specific lipid-transfer protein isoform X1 [K08764; EC 2.3.1.176]
- BAAT (113421915): bile acid-CoA:amino acid N-acyltransferase isoform X1 [K00659; EC 2.3.1.65, 3.1.2.27, 3.1.2.2]
- EHHADH (113426038): peroxisomal bifunctional enzyme [K07514; EC 4.2.1.17, 1.1.1.35, 5.3.3.8]
- ACAA1 (113419505): 3-ketoacyl-CoA thiolase, peroxisomal [K07513; EC 2.3.1.16]
- DECR2 (113420718): peroxisomal 2,4-dienoyl-CoA reductase isoform X1 [K13237; EC 1.3.1.124]
- ECH1 (113425822): delta(3,5)-Delta(2,4)-dienoyl-CoA isomerase, mitochondrial isoform X1 [K12663; EC 5.3.3.21]
- ABCD1 (113417716): ATP-binding cassette sub-family D member 1 [K05675; EC 7.6.2.4]
- ABCD2 (113418397): ATP-binding cassette sub-family D member 2 [K05676; EC 7.6.2.4]
- ABCD4 (113410049): ATP-binding cassette sub-family D member 4 isoform X1 [K05678; EC 7.6.2.8]
- SLC27A5 (113424388): bile acyl-CoA synthetase isoform X1 [K08746; EC 6.2.1.-, 6.2.1.3]
- SLC27A2 (113418334): very long-chain acyl-CoA synthetase isoform X1 [K08746; EC 6.2.1.-, 6.2.1.3]
- ACSL5 (113414049): long-chain-fatty-acid--CoA ligase 5 [K01897; EC 6.2.1.3]
- ACSL6 (113425330): long-chain-fatty-acid--CoA ligase 6 isoform X1 [K01897; EC 6.2.1.3]
- ACSL3 (113409876): long-chain-fatty-acid--CoA ligase 3 [K01897; EC 6.2.1.3]
- ACSL4 (113416613): long-chain-fatty-acid--CoA ligase 4 isoform X1 [K01897; EC 6.2.1.3]
- ACSL1 (113411856): long-chain-fatty-acid--CoA ligase 1 isoform X1 [K01897; EC 6.2.1.3]
- PECR (113410780): peroxisomal trans-2-enoyl-CoA reductase isoform X1 [K07753; EC 1.3.1.38]
- ECI2 (113418003): enoyl-CoA delta isomerase 2, mitochondrial isoform X1 [K13239; EC 5.3.3.8]
- NUDT7 (113414926): peroxisomal coenzyme A diphosphatase NUDT7 [K17879; EC 3.6.1.77]
- NUDT12 (113415494): peroxisomal NADH pyrophosphatase NUDT12 [K03426; EC 3.6.1.22]
- NUDT13 (113421033): nucleoside diphosphate-linked moiety X motif 13 [K03426; EC 3.6.1.22]
- NUDT19 (113417501): nucleoside diphosphate-linked moiety X motif 19 [K13355; EC 3.6.1.77]
- ACOT8 (113427137): acyl-coenzyme A thioesterase 8 [K11992; EC 3.1.2.27]
- 113425450: carnitine O-acetyltransferase-like [K00624; EC 2.3.1.7]
- CRAT (113429701): carnitine O-acetyltransferase [K00624; EC 2.3.1.7]
- CROT (113421117): peroxisomal carnitine O-octanoyltransferase isoform X1 [K05940; EC 2.3.1.137]
- MLYCD (113422877): malonyl-CoA decarboxylase, mitochondrial [K01578; EC 4.1.1.9]
- GNPAT (113413329): dihydroxyacetone phosphate acyltransferase isoform X1 [K00649; EC 2.3.1.42]
- AGPS (113412457): alkyldihydroxyacetonephosphate synthase, peroxisomal [K00803; EC 2.5.1.26]
- 113419737: fatty acyl-CoA reductase 2-like [K13356; EC 1.2.1.84]
- 113419738: fatty acyl-CoA reductase 1-like isoform X1 [K13356; EC 1.2.1.84]
- 113419739: fatty acyl-CoA reductase 1-like [K13356; EC 1.2.1.84]
- FAR1 (113410305): fatty acyl-CoA reductase 1 isoform X1 [K13356; EC 1.2.1.84]
- MVK (113423923): mevalonate kinase [K00869; EC 2.7.1.36]
- PMVK (113428379): phosphomevalonate kinase isoform X1 [K13273; EC 2.7.4.2]
- AGXT (113425051): serine--pyruvate aminotransferase [K00830; EC 2.6.1.44, 2.6.1.45, 2.6.1.51]
- DAO (113423916): D-amino-acid oxidase [K00273; EC 1.4.3.3]
- DDO (113411548): D-aspartate oxidase isoform X1 [K00272; EC 1.4.3.1]
- IDH1 (113415671): isocitrate dehydrogenase [NADP] cytoplasmic [K00031; EC 1.1.1.42]
- IDH2 (113423332): isocitrate dehydrogenase [NADP], mitochondrial [K00031; EC 1.1.1.42]
- PAOX (113425187): peroxisomal N(1)-acetyl-spermine/spermidine oxidase [K00308; EC 1.5.3.13]
- HMGCLL1 (113410528): 3-hydroxymethyl-3-methylglutaryl-CoA lyase, cytoplasmic [K01640; EC 4.1.3.4]
- HMGCL (113420646): hydroxymethylglutaryl-CoA lyase, mitochondrial [K01640; EC 4.1.3.4]
- HAO2 (113417170): hydroxyacid oxidase 2 [K11517; EC 1.1.3.15]
- HAO1 (113412732): hydroxyacid oxidase 1 [K11517; EC 1.1.3.15]
- CAT (113410244): catalase isoform X1 [K03781; EC 1.11.1.6]
- PRDX5 (113429627): peroxiredoxin-5, mitochondrial [K11187; EC 1.11.1.24]
- SOD1 (113409869): superoxide dismutase [Cu-Zn] [K04565; EC 1.15.1.1]
- SOD2 (113417061): superoxide dismutase [Mn], mitochondrial [K04564; EC 1.15.1.1]
- NOS2 (113422013): nitric oxide synthase, inducible [K13241; EC 1.14.13.39]
- PRDX1 (113410959): peroxiredoxin-1 [K13279; EC 1.11.1.24]
- EPHX2 (113414578): bifunctional epoxide hydrolase 2 [K08726; EC 3.3.2.10, 3.1.3.76]
- XDH (113421459): xanthine dehydrogenase/oxidase isoform X1 [K00106; EC 1.17.1.4, 1.17.3.2]
- 113422249: dehydrogenase/reductase SDR family member 4-like [K11147; EC 1.1.-.-]

## Related pathways
- Fatty acid degradation; Primary bile acid biosynthesis; Purine metabolism; Glycerophospholipid metabolism; Ether lipid metabolism; Retinol metabolism; Terpenoid backbone biosynthesis; PPAR signaling pathway
